Organism: Sus scrofa

Inferred computationally, by protein orthology, from the curated human pathway; names of forms and residue numbers follow that pathway's proteins.

Steps (the source gives no order; links and order are inferred where one step's product is used by another):

(1) PPM1D dephosphorylates RUNX2
Inputs: H2O + p-S432-RUNX2:CBFB
Outputs: RUNX2:CBFB + PPi
Takes place in: nucleoplasm
Catalysed by: PPM1D, protein serine/threonine kinase activity (EC 2.7.11.-)
Where:
  p-S432-RUNX2:CBFB = complex of CBFB, phospho-RUNX2 {O-phospho-L-serine at 432}
  RUNX2:CBFB = complex of RUNX2, CBFB
Evidence (PubMed): 22544321, 22065775
Next: step 2, step 3

(2) CDK4 phosphorylates RUNX2
Inputs: ATP + RUNX2:CBFB
Outputs: ADP + p-S451-RUNX2:CBFB
Takes place in: nucleoplasm
Catalysed by: CDK4:CCND1, cyclin-dependent protein serine/threonine kinase activity (active unit: CDK4) (EC 2.7.11.22)
Where:
  p-S451-RUNX2:CBFB = complex of CBFB, phospho-RUNX2 {O-phospho-L-serine at 465}
  CDK4:CCND1 = complex of CCND1, CDK4
Evidence (PubMed): 21913213, 16613857, 21984813, 12231506, 19351720
Follows, from another pathway: Formation of CDK4/6:CCND complexes

(3) CDK1 phosphorylates RUNX2
Inputs: ATP + RUNX2:CBFB
Outputs: ADP + p-S451-RUNX2:CBFB
Takes place in: nucleoplasm
Catalysed by: CCNB1:p-T161-CDK1, cyclin-dependent protein serine/threonine kinase activity (EC 2.7.11.22)
Where:
  CCNB1:p-T161-CDK1 = complex of p-T161-CDK1, CCNB1
  p-T161-CDK1: with O-phospho-L-threonine at 161
Evidence (PubMed): 16407259, 17171635
Follows, from another pathway: Dephosphorylation of nuclear Cyclin B1:phospho-Cdc2 (Thr 14, Tyr15) complexes by Cdc25 phosphatases

(4) RUNX2 binds SOX9
Inputs: RUNX2 + SOX9
Outputs: RUNX2:SOX9
Takes place in: nucleoplasm
Where:
  RUNX2:SOX9 = complex of RUNX2, SOX9
Evidence (PubMed): 17142326

Members (sub-pathways included) (43): A0A286ZS34, ADRM1, CBFB, CCNB1, CCND1, CDK1, CDK4, F1RTM6, PPM1D, PSMA3, PSMA6, PSMA7, PSMB1, PSMB2, PSMB3, PSMB7, PSMC1, PSMC2, PSMC3, PSMC4, PSMC6, PSMD1, PSMD11, PSMD12, PSMD13, PSMD14, PSMD2, PSMD3, PSMD6, PSMD7, PSMD8, RBM14, RBX1, RPS27A, RUNX2, SKP1, SKP2, SMAD1, SMAD4, SOX9, STUB1, UBA52, UBC

These steps make up the pathway: Transcriptional regulation by RUNX2
Reactome R-SSC-8878166

Parent pathway: Generic Transcription Pathway
Sub-pathways:
- RUNX2 regulates bone development
- Regulation of RUNX2 expression and activity

Evidence (PubMed): 26404249, 27317874, 21913213, 10816326, 12434156, 15107406, 19020999, 12000792, 24924170, 10911365, 22189971, 23389849, 19179305, 12434152, 15703179, 22422618, 16115867, 18767962, 22189423, 7891679, 26967290, 23403054, 15030764, 11545733, 9182762, 11857736, 16000302, 24479521, 11230154, 18438928, 27272193, 25592647, 21931630, 26060017, 10572046, 18625716, 9794229, 10215629, 17142326